Yersinia pestis I-1252
======================

Carbohydrate-active enzymes of this genome, by CAZy family (locus or protein name [GenBank protein]).
Taxonomy ID: 632
Lineage: cellular organisms; Bacteria; Pseudomonadati; Pseudomonadota; Gammaproteobacteria; Enterobacterales; Yersiniaceae; Yersinia; Yersinia pseudotuberculosis complex
Glycoside Hydrolases (GH) in 39 proteins; GlycosylTransferases (GT) in 36 proteins; Polysaccharide Lyases (PL) in 7 proteins; Carbohydrate Esterases (CE) in 6 proteins; Auxiliary Activitys (AA) in 1 proteins; Carbohydrate-Binding Modules (CBM) in 9 proteins

GH1 (1): ISU63_13125 [QPA69604.1]
GH2 (1): ISU63_07600 [QPA72257.1]
GH3 (3): ISU63_07410 (NagZ) [QPA72222.1]; ISU63_14730 [QPA69886.1]; ISU63_17495 [QPA70379.1]
GH4 (1): ISU63_00470 [QPA70987.1]
GH5 (1): ISU63_03515 [QPA71525.1]
GH8 (1): ISU63_19850 (BcsZ) (fragment) [QPA70793.1]
GH13 (2): ISU63_18985 (TreC) [QPA70641.1]; ISU63_00085 [QPA70913.1]
GH23 (4): ISU63_18290 (SltY) [QPA70521.1]; ISU63_07995 [QPA72332.1]; ISU63_03730 (MltC) [QPA71561.1]; ISU63_13840 (MltF) [QPA69734.1]
GH23+CBM50+CBM50 (1): ISU63_04960 (MltD) [QPA71781.1]
GH24 (1): ISU63_09625 [QPA72620.1]
GH31 (1): ISU63_04285 [QPA71665.1]
GH36 (1): ISU63_11500 [QPA69308.1]
GH42 (1): ISU63_04265 [QPA71661.1]
GH53 (1): ISU63_04260 [QPA71660.1]
GH73 (1): ISU63_11095 (FlgJ) [QPA69239.1]
GH77 (1): ISU63_00275 (MalQ) [QPA70949.1]
GH94 (1): ISU63_17525 [QPA70385.1]
GH102 (1): ISU63_04655 (MltA) [QPA71728.1]
GH103 (2): ISU63_06325 (MltB) [QPA72022.1]; ISU63_09710 [QPA72636.1]
GH105 (1): ISU63_04325 [QPA71673.1]
GH130 (1): ISU63_07130 [QPA72169.1]
GH154 (1): ISU63_04310 [QPA71670.1]
GH192 (1): ISU63_17535 [QPA70387.1]
GHnc (5): ISU63_12045 [QPA69408.1]; ISU63_03670 [QPA71552.1]; ISU63_03645 [QPA71548.1]; ISU63_12030 [QPA69405.1]; ISU63_07355 (MltG) [QPA72212.1]
GT1 (1): ISU63_10185 [QPA72722.1]
GT2 (7): ISU63_08080 (ArnC) [QPA72346.1]; ISU63_14965 [QPA69928.1]; ISU63_00985 [QPA71088.1]; ISU63_10345 [QPA72750.1]; ISU63_00560 [QPA71005.1]; ISU63_15000 [QPA69933.1]; ISU63_10195 [QPA72724.1]
GT4 (2): ISU63_14995 [QPA69932.1]; ISU63_14985 [QPA69931.1]
GT5 (1): ISU63_19555 (GlgA) [QPA70740.1]
GT9 (4): ISU63_18460 (RfaQ) [QPA70549.1]; ISU63_00995 (RfaC) [QPA71089.1]; ISU63_01000 (RfaF) [QPA71090.1]; ISU63_00555 [QPA71004.1]
GT19 (1): ISU63_04825 (LpxB) [QPA71762.1]
GT25 (1): ISU63_12490 [QPA69489.1]
GT26 (1): ISU63_01645 (RffM) [QPA71199.1]
GT28 (1): ISU63_17805 (MurG) [QPA70436.1]
GT30 (1): ISU63_00990 (WaaA) [QPA72758.1]
GT35 (3): ISU63_00270 (MalP) (fragment) [QPA70948.1]; ISU63_00265 (fragment) [QPA70947.1]; ISU63_19550 (GlgP) [QPA70739.1]
GT41 (1): ISU63_15650 [QPA70051.1]
GT51 (4): ISU63_16435 (MrcB) [QPA70187.1]; ISU63_14655 (PbpC) [QPA72896.1]; ISU63_18780 (MtgA) [QPA70602.1]; ISU63_00365 (MrcA) [QPA70967.1]
GT56 (1): ISU63_01635 [QPA71197.1]
GT60 (1): ISU63_06350 [QPA72027.1]
GT83 (1): ISU63_08095 (ArnT) [QPA72349.1]
GT108 (1): ISU63_07135 [QPA72170.1]
GT119 (2): ISU63_17810 (FtsW) [QPA70437.1]; ISU63_14500 (MrdB) [QPA69847.1]
GT120 (1): ISU63_01640 (WzyE) [QPA71198.1]
GT121 (1): ISU63_18455 [QPA70548.1]
PL2 (2): ISU63_07930 [QPA72319.1]; ISU63_19835 [QPA70790.1]
PL8 (1): ISU63_04395 [QPA71686.1]
PL17 (1): ISU63_16835 [QPA70259.1]
PL22 (1): ISU63_07880 (OgL) [QPA72309.1]
PL38 (2): ISU63_16805 [QPA70253.1]; ISU63_16830 [QPA70258.1]
CE4 (1): ISU63_04995 (fragment) [QPA71786.1]
CE4+GH153 (1): ISU63_10350 (PgaB) [QPA72751.1]
CE8 (1): ISU63_18425 [QPA70543.1]
CE9 (2): ISU63_04335 (NagA) [QPA71674.1]; ISU63_14360 (NagA) [QPA69826.1]
CE11 (1): ISU63_17775 (LpxC) [QPA72925.1]
AA10 (1): ISU63_15555 [QPA70032.1]
CBM12 (1): ISU63_03105 [QPA71453.1]
CBM32 (1): ISU63_19830 [QPA70789.1]
CBM34+GH13 (1): ISU63_15430 (MalZ) [QPA70010.1]
CBM48+GH13 (2): ISU63_19570 (GlgB) [QPA70742.1]; ISU63_19565 (GlgX) [QPA70741.1]
CBM50 (2): ISU63_09810 (MepM) [QPA72654.1]; ISU63_16235 (NlpD) [QPA70149.1]
CBM50+CBM50 (1): ISU63_02805 (AmiB) [QPA71401.1]